# Protein translocation > nucleus > nucleocytoplasmic transport > cargo receptor activities > import karyopherin (IMPA)

Organism: Chara braunii
Source: MapMan bin assignment (PLAZA 5.0)

Genes assigned to this bin (2):
- CBR_g38022
- CBR_g52325

Identifier: 23.5.1.2.1
Parent bin: Protein translocation > nucleus > nucleocytoplasmic transport > cargo receptor activities
